Cell cycle organisation > DNA replication > telomere replication > telomere integrity maintenance complex
Carpinus fangiana, MapMan bin assignment (PLAZA 5.0)

Identifier: 13.2.5.2
Parent bin: Cell cycle organisation > DNA replication > telomere replication
Child terms with annotated genes: Cell cycle organisation > DNA replication > telomere replication > telomere integrity maintenance complex > component STN1 (1); Cell cycle organisation > DNA replication > telomere replication > telomere integrity maintenance complex > component TEN1 (1); Cell cycle organisation > DNA replication > telomere replication > telomere integrity maintenance complex > component CTC1 (1)

Cell cycle organisation > DNA replication > telomere replication > telomere integrity maintenance complex > component STN1 (1):
Cfa004492

Cell cycle organisation > DNA replication > telomere replication > telomere integrity maintenance complex > component TEN1 (1):
Cfa006663

Cell cycle organisation > DNA replication > telomere replication > telomere integrity maintenance complex > component CTC1 (1):
Cfa018501
